L-phenylalanine degradation in Ornithorhynchus anatinus

Class: Amino-acid degradation. Proteins placed by automatic annotation (unreviewed entries).

Sub-pathway: acetoacetate and fumarate from L-phenylalanine
Step 1 of 6: phenylalanine 4-monooxygenase (EC 1.14.16.1). Genes: PAH (F6QV49)
  (6R)-L-erythro-5,6,7,8-tetrahydrobiopterin + L-phenylalanine + O2 = (4aS,6R)-4a-hydroxy-L-erythro-5,6,7,8-tetrahydrobiopterin + L-tyrosine [RHEA:20273]
Step 2 of 6: tyrosine transaminase (EC 2.6.1.5); aromatic-amino-acid transaminase (EC 2.6.1.57). Genes: TAT (F6RG81)
  L-tyrosine + 2-oxoglutarate = 3-(4-hydroxyphenyl)pyruvate + L-glutamate [RHEA:15093]
Step 4 of 6: homogentisate 1,2-dioxygenase (EC 1.13.11.5). Genes: HGD (A0A6I8NW35)
  homogentisate + O2 = 4-maleylacetoacetate + H(+) [RHEA:15449]
Step 5 of 6: maleylacetoacetate isomerase (EC 5.2.1.2). Genes: GSTZ1 (A0A6I8NQG6)
  4-maleylacetoacetate = 4-fumarylacetoacetate [RHEA:14817]
Step 5 of 6: maleylacetoacetate isomerase (EC 5.2.1.2); glutathione transferase (EC 2.5.1.18). Genes: GSTZ1 (F6RIQ0)
  4-maleylacetoacetate = 4-fumarylacetoacetate [RHEA:14817]
  RX + glutathione = an S-substituted glutathione + a halide anion + H(+) [RHEA:16437]
Step 6 of 6: fumarylacetoacetase (EC 3.7.1.2). Genes: FAH (A0A6I8P8B1)
  4-fumarylacetoacetate + H2O = acetoacetate + fumarate + H(+) [RHEA:10244]
